Phosphatidylethanolamine biosynthesis in Pontibacillus chungwhensis BH030062

Class: Phospholipid metabolism. Proteins placed by automatic annotation (unreviewed entries).

Other members. Genes: N780_01985 (A0A0A2VFD0)
